A KEGG organism pathway
Organism: Rhizobium hidalgonense (Prokaryotes > Bacteria > Alphaproteobacteria > Rhizobium)
The steps and any description are KEGG's general ones. This genome's genes are matched to them by orthology.

Reaction sequence 1:
Step 1: Pantothenate => D-4'-Phosphopantothenate. ATP + Pantothenate <=> ADP + D-4'-Phosphopantothenate (R03018, EC 2.7.1.33). Catalysed by type I pantothenate kinase: FFM81_020930.
Step 2: D-4'-Phosphopantothenate => (R)-4'-Phosphopantothenoyl-L-cysteine. CTP + D-4'-Phosphopantothenate + L-Cysteine <=> CMP + Diphosphate + (R)-4'-Phosphopantothenoyl-L-cysteine (R04231, EC 6.3.2.5). Catalysed by phosphopantothenoylcysteine decarboxylase / phosphopantothenate---cysteine ligase: coaBC (FFM81_019360).
Step 3: (R)-4'-Phosphopantothenoyl-L-cysteine => Pantetheine 4'-phosphate. (R)-4'-Phosphopantothenoyl-L-cysteine <=> Pantetheine 4'-phosphate + CO2 (R03269, EC 4.1.1.36). Catalysed by phosphopantothenoylcysteine decarboxylase / phosphopantothenate---cysteine ligase: coaBC.
Step 4: Pantetheine 4'-phosphate <=> Dephospho-CoA. ATP + Pantetheine 4'-phosphate <=> Diphosphate + Dephospho-CoA (R03035, EC 2.7.7.3). Catalysed by pantetheine-phosphate adenylyltransferase: coaD (FFM81_010795).
Step 5: Dephospho-CoA => CoA. ATP + Dephospho-CoA <=> ADP + CoA (R00130, EC 2.7.1.24). Catalysed by dephospho-CoA kinase: FFM81_021110.

Reaction sequence 2:
Step 1: Uracil <=> 5,6-Dihydrouracil. 5,6-Dihydrouracil + NAD+ <=> Uracil + NADH + H+ (R00977, EC 1.3.1.1). Catalysed by dihydropyrimidine dehydrogenase (NAD+) subunit PreT: FFM81_004715; dihydropyrimidine dehydrogenase (NAD+) subunit PreA: preA (FFM81_004710).
Step 2: 5,6-Dihydrouracil => 3-Ureidopropionate. 5,6-Dihydrouracil + H2O <=> 3-Ureidopropionate (R02269, EC 3.5.2.2). Catalysed by dihydropyrimidinase: hydA (FFM81_004645).
Step 3: 3-Ureidopropionate => beta-Alanine. 3-Ureidopropionate + H2O <=> beta-Alanine + CO2 + Ammonia (R00905, EC 3.5.1.6). Catalysed by beta-ureidopropionase / N-carbamoyl-L-amino-acid hydrolase: FFM81_019325, FFM81_016130, FFM81_004655.
Step 4: New starting compound: Thymine => (R)-5,6-Dihydrothymine. (R)-5,6-Dihydrothymine + NAD+ <=> Thymine + NADH + H+ (R11026, EC 1.3.1.1). Catalysed by dihydropyrimidine dehydrogenase (NAD+) subunit PreT: FFM81_004715; dihydropyrimidine dehydrogenase (NAD+) subunit PreA: preA.
Step 5: (R)-5,6-Dihydrothymine => (R)-3-Ureidoisobutyrate. (R)-5,6-Dihydrothymine + H2O <=> (R)-3-Ureidoisobutyrate (R03055, EC 3.5.2.2). Catalysed by dihydropyrimidinase: hydA.
Step 6: (R)-3-Ureidoisobutyrate => (R)-3-Amino-2-methylpropanoate. (R)-3-Ureidoisobutyrate + H2O <=> (R)-3-Amino-2-methylpropanoate + CO2 + Ammonia (R04666, EC 3.5.1.6). Catalysed by beta-ureidopropionase / N-carbamoyl-L-amino-acid hydrolase: FFM81_019325, FFM81_016130, FFM81_004655.

Reaction sequence 3 (genes listed for only part of it):
Step 1: L-Valine <=> 3-Methyl-2-oxobutanoic acid. L-Valine + 2-Oxoglutarate <=> 3-Methyl-2-oxobutanoic acid + L-Glutamate (R01214, EC 2.6.1.42). Catalysed by branched-chain amino acid aminotransferase: FFM81_015050, FFM81_007465.
Step 2: 3-Methyl-2-oxobutanoic acid => 2-Dehydropantoate. 5,10-Methylenetetrahydrofolate + 3-Methyl-2-oxobutanoic acid + H2O <=> Tetrahydrofolate + 2-Dehydropantoate (R01226, EC 2.1.2.11). Catalysed by 3-methyl-2-oxobutanoate hydroxymethyltransferase: panB (FFM81_021645), FFM81_027015, FFM81_030385.
Step 3: 2-Dehydropantoate <=> (R)-Pantoate. (R)-Pantoate + NADP+ <=> 2-Dehydropantoate + NADPH + H+ (R02472, EC 1.1.1.169). Catalysed by 2-dehydropantoate 2-reductase: FFM81_012530.
Step 4: New starting compound: L-Aspartate => beta-Alanine. Reaction R00489. No gene is listed for this step.
Step 5: (R)-Pantoate + beta-Alanine => Pantothenate. ATP + (R)-Pantoate + beta-Alanine <=> AMP + Diphosphate + Pantothenate (R02473, EC 6.3.2.1). Catalysed by pantoate--beta-alanine ligase: FFM81_021640.

Further reactions:
- 3-Aminopropanal => beta-Alanine. 3-Aminopropanal + NAD+ + H2O <=> beta-Alanine + NADH + H+ (R00904, EC 1.2.1.3). Catalysed by aldehyde dehydrogenase (NAD+): FFM81_022615, FFM81_025650, FFM81_025820.
- Pantetheine 4'-phosphate <=> Dephospho-CoA. Dephospho-CoA + H2O <=> Pantetheine 4'-phosphate + AMP (R03036, EC 3.6.1.9). Catalysed by nucleoside triphosphate diphosphatase: mazG (FFM81_011240).
- CoA + Apo-[acyl-carrier protein] => Acyl-carrier protein + Adenosine 3',5'-bisphosphate. CoA + Apo-[acyl-carrier protein] <=> Adenosine 3',5'-bisphosphate + Acyl-carrier protein (R01625, EC 2.7.8.7, 2.7.8.-). Catalysed by holo-[acyl-carrier protein] synthase: FFM81_014140; 4'-phosphopantetheinyl transferase: FFM81_025095.
- Pyruvate => (S)-2-Acetolactate. (S)-2-Acetolactate + CO2 <=> 2 Pyruvate (R00226, EC 2.2.1.6). Catalysed by acetolactate synthase I/II/III large subunit: FFM81_006760, FFM81_007210, FFM81_023905, FFM81_027745; acetolactate synthase I/III small subunit: ilvN (FFM81_007215).
- (S)-2-Acetolactate => (R)-2,3-Dihydroxy-3-methylbutanoate. (R)-2,3-Dihydroxy-3-methylbutanoate + NADP+ <=> (S)-2-Acetolactate + NADPH + H+ (R04439, EC 1.1.1.86). Catalysed by ketol-acid reductoisomerase: ilvC (FFM81_007445).
- (R)-2,3-Dihydroxy-3-methylbutanoate => 3-Methyl-2-oxobutanoic acid. (R)-2,3-Dihydroxy-3-methylbutanoate <=> 3-Methyl-2-oxobutanoic acid + H2O (R04441, EC 4.2.1.9). Catalysed by dihydroxy-acid dehydratase: ilvD (FFM81_012570).
- Pantetheine => Pantetheine 4'-phosphate. ATP + Pantetheine <=> ADP + Pantetheine 4'-phosphate (R02971, EC 2.7.1.33). Catalysed by type I pantothenate kinase: FFM81_020930.
- N-((R)-Pantothenoyl)-L-cysteine => (R)-4'-Phosphopantothenoyl-L-cysteine. ATP + N-((R)-Pantothenoyl)-L-cysteine <=> ADP + (R)-4'-Phosphopantothenoyl-L-cysteine (R04391, EC 2.7.1.33). Catalysed by type I pantothenate kinase: FFM81_020930.

This pathway is Pantothenate and CoA biosynthesis - Rhizobium hidalgonense.
KEGG pathway rhid00770
Class: Metabolism > Metabolism of cofactors and vitamins

Modules complete in this genome:
- Valine/isoleucine biosynthesis, pyruvate => valine / 2-oxobutanoate => isoleucine (M00019)
- Pyrimidine degradation, uracil => beta-alanine, thymine => 3-aminoisobutanoate (M00046)
- Coenzyme A biosynthesis, pantothenate => CoA (M00120)
